Organism: Aspergillus steynii IBT 23096. Proteins placed by automatic annotation (unreviewed entries).

Member: ribonucleoside-diphosphate reductase (EC 1.17.4.1). Genes: P170DRAFT_421104 (A0A2I2GNE3)
  a 2'-deoxyribonucleoside 5'-diphosphate + [thioredoxin]-disulfide + H2O = a ribonucleoside 5'-diphosphate + [thioredoxin]-dithiol [RHEA:23252]

Pathway: DNA replication (genetic information processing) in Aspergillus steynii IBT 23096.
